GDP-L-fucose biosynthesis I (from GDP-D-mannose)

Organism: Sorghum bicolor
Source: Plant Reactome R-SBI-1119620

Inferred computationally, by protein orthology, from the curated rice pathway; names of forms and residue numbers follow that pathway's proteins.

Part of: Carbohydrate metabolism

Steps in order:

Reaction 1: GDP-mannose 4,6-dehydratase
Inputs: GDP-Man [cytosol]
Outputs: H2O [cytosol] + GDP-4-dehydro-6-deoxy-D-mannose [cytoplasm]
Catalyst: GDP-mannose 4,6-dehydratase [Golgi membrane], GDP-mannose 4,6-dehydratase activity (EC 4.2.1.47)
Where:
  GDP-Man = GDP-alpha-D-mannose(2-)
  GDP-4-dehydro-6-deoxy-D-mannose = GDP-4-dehydro-6-deoxy-alpha-D-mannose
  GDP-mannose 4,6-dehydratase = any of LOC8058966, LOC110436405, Homologues of GDP-mannose 4,6 dehydratase 2 (LOC_OS06G04620.1), LOC8082728, LOC8081102, LOC110435896, LOC8054338, LOC8077283, LOC8079909, Homologues of NAD dependent epimerase/dehydratase family domain containing protein (LOC_OS03G17000.1), LOC8057655
  Homologues of GDP-mannose 4,6 dehydratase 2 (LOC_OS06G04620.1) = any of LOC8069086, LOC8068417
  Homologues of NAD dependent epimerase/dehydratase family domain containing protein (LOC_OS03G17000.1) = any of LOC8084911, LOC8084919
Next: step 2

Reaction 2: GDP-L-fucose synthase
Inputs: NADPH [cytosol] + GDP-4-dehydro-6-deoxy-D-mannose [cytoplasm]
Outputs: NADP+ [cytosol] + GDP-Fuc [cytosol]
Catalyst: LOC8058438 [cytosol], GDP-L-fucose synthase activity (EC 1.1.1.271)
Where:
  GDP-Fuc = GDP-L-fucose

Participating genes (14): LOC110435896, LOC110436405, LOC8054338, LOC8057655, LOC8058438, LOC8058966, LOC8068417, LOC8069086, LOC8077283, LOC8079909, LOC8081102, LOC8082728, LOC8084911, LOC8084919